Serine biosynthesis in Belliella baltica DSM 15883

Genome GCF_000265405.1 (Bacteroidota); 3 of 4 orthologous groups present.

- SerA, Phosphoglycerate dehydrogenase (COG0111; EC 1.1.1.95): BELBA_RS14790 (WP_014773492.1, 306 aa), BELBA_RS14805 (WP_014773495.1, 630 aa), BELBA_RS16485 (WP_014773812.1, 312 aa)
- SerB, Phosphoserine phosphatase (COG0560; EC 3.1.3.3): BELBA_RS14805 (WP_014773495.1, 630 aa)
- GlyA, Glycine/serine hydroxymethyltransferase (COG0112; EC 2.1.2.1): BELBA_RS05865 (WP_014771825.1, 422 aa)
Not found in this genome: SerC (COG1932)
